# Chloroalkane and chloroalkene degradation - Limnohabitans sp. 63ED37-2
KEGG pathway lih00625
Organism: Limnohabitans sp. 63ED37-2 (Prokaryotes > Bacteria > Betaproteobacteria > Limnohabitans)
Projected from a reference pathway through KEGG orthologs, so not all of it need apply to this organism.
Class: Metabolism > Xenobiotics biodegradation and metabolism

[Reactions]
- 1,2-Dichloroethane => 2-Chloroethanol. 1,2-Dichloroethane + H2O <=> 2-Chloroethanol + Hydrochloric acid (R05284, EC 3.8.1.5). Catalysed by haloalkane dehalogenase: dhlA (L63ED372_01363).
- Chloroacetaldehyde => Chloroacetic acid. Chloroacetaldehyde + NAD+ + H2O <=> Chloroacetic acid + NADH + H+ (R05286, EC 1.2.1.3). Catalysed by aldehyde dehydrogenase (NAD+): puuC_2 (L63ED372_02015).
- Chloroacetic acid => Glycolate. Chloroacetic acid + H2O <=> Glycolate + Hydrochloric acid (R05287, EC 3.8.1.2, 3.8.1.3). Catalysed by 2-haloacid dehalogenase: L63ED372_02893; haloacetate dehalogenase: L63ED372_00065, dehH1 (L63ED372_02923).
- trans-1,3-Dichloropropene => trans-3-Chloro-2-propene-1-ol. trans-1,3-Dichloropropene + H2O <=> trans-3-Chloro-2-propene-1-ol + Hydrochloric acid (R05367, EC 3.8.1.5). Catalysed by haloalkane dehalogenase: dhlA.
- trans-3-Chloroallyl aldehyde => trans-3-Chloroacrylic acid. trans-3-Chloroallyl aldehyde + H2O <=> trans-3-Chloroacrylic acid + 2 H+ (R05237, EC 1.2.1.3). Catalysed by aldehyde dehydrogenase (NAD+): puuC_2.
- cis-1,3-Dichloropropene => cis-3-Chloro-2-propene-1-ol. cis-1,3-Dichloropropene + H2O <=> cis-3-Chloro-2-propene-1-ol + Hydrochloric acid (R05368, EC 3.8.1.5). Catalysed by haloalkane dehalogenase: dhlA.
- cis-3-Chloroallyl aldehyde => cis-3-Chloroacrylic acid. cis-3-Chloroallyl aldehyde + H2O <=> cis-3-Chloroacrylic acid + 2 H+ (R05238, EC 1.2.1.3). Catalysed by aldehyde dehydrogenase (NAD+): puuC_2.
